Organism: Chloroceryle aenea. Proteins placed by automatic annotation (unreviewed entries).

Sub-pathway: (S)-allantoin from urate
Step 1 of 3: factor independent urate hydroxylase (EC 1.7.3.3). Genes: Uox (CHLAEN_R03762, A0A7K9TQF9)
  urate + O2 + H2O = 5-hydroxyisourate + H2O2 [RHEA:21368]

Pathway: urate degradation (purine metabolism) in Chloroceryle aenea.
